Pentose and glucuronate interconversions - Cryptococcus deneoformans JEC21
KEGG pathway cne00040
Organism: Cryptococcus deneoformans JEC21 (Eukaryotes > Fungi > Basidiomycetes > Tremellomycetes)
The steps and any description are KEGG's general ones. This genome's genes are matched to them by orthology.
Class: Metabolism > Carbohydrate metabolism

Galacturonate degradation, fungi, galacturonate => glycerol (module M00630, partly present):
1) D-Galacturonate => L-Galactonate. L-Galactonate + NADP+ <=> D-Galacturonate + NADPH + H+ (R07676, EC 1.1.1.-). Catalysed by D-galacturonate reductase: CNC06430. Alternatively: L-Galactonate + NAD+ <=> D-Galacturonate + NADH + H+ (R10565, EC 1.1.1.-). Catalysed by D-galacturonate reductase: CNC06430.
2) L-Galactonate => 2-Dehydro-3-deoxy-L-galactonate. Reaction R10532. No gene is listed for this step.
3) 2-Dehydro-3-deoxy-L-galactonate => L-Glyceraldehyde. Reaction R10550. No gene is listed for this step.
4) L-Glyceraldehyde => Glycerol. L-Glyceraldehyde + NADPH + H+ <=> Glycerol + NADP+ (R10563, EC 1.1.1.372). Catalysed by L-glyceraldehyde reductase: CNB04710.

Further reactions:
  UDP-glucose <=> UDP-glucuronate. UDP-glucose + H2O + 2 NAD+ <=> UDP-glucuronate + 2 NADH + 2 H+ (R00286, EC 1.1.1.22). Catalysed by UDPglucose 6-dehydrogenase: CNL06460.
  D-Glucuronate <=> L-Gulonate. L-Gulonate + NADP+ <=> D-Glucuronate + NADPH + H+ (R01481, EC 1.1.1.2). Catalysed by alcohol dehydrogenase (NADP+): CNC05140, CNK02940.
  Xylitol <=> D-Xylulose. Xylitol + NAD+ <=> D-Xylulose + NADH + H+ (R01896, EC 1.1.1.14, 1.1.1.9). Catalysed by L-iditol 2-dehydrogenase: CNJ01090; D-xylulose reductase: CNA01050, CNA02580, CNC06670.
  D-Xylulose <=> D-Xylulose 5-phosphate. ATP + D-Xylulose <=> ADP + D-Xylulose 5-phosphate (R01639, EC 2.7.1.17). Catalysed by xylulokinase: CNH03870, CNL03870.
  Digalacturonate => D-Galacturonate. Digalacturonate + H2O <=> 2 D-Galacturonate (R07413, EC 3.2.1.67). Catalysed by galacturan 1,4-alpha-galacturonidase: CNC02590.
  D-Glucose 1-phosphate => UDP-glucose. UTP + D-Glucose 1-phosphate <=> Diphosphate + UDP-glucose (R00289, EC 2.7.7.9). Catalysed by UTP--glucose-1-phosphate uridylyltransferase: CNC03700.
  D-Xylonate <=> 2-Dehydro-3-deoxy-D-xylonate. D-Xylonate <=> 2-Dehydro-3-deoxy-D-xylonate + H2O (R02429, EC 4.2.1.82). Catalysed by xylonate dehydratase: CNF04770.
  D-Xylose => D-Xylonolactone. D-Xylose + NADP+ <=> D-Xylonolactone + NADPH + H+ (R01430, EC 1.1.1.179). Catalysed by dihydrodiol dehydrogenase / D-xylose 1-dehydrogenase (NADP): CNE04820.
  Pectate => D-Galacturonate. Pectate + H2O <=> D-Galacturonate + Pectate (R01982, EC 3.2.1.67). Catalysed by galacturan 1,4-alpha-galacturonidase: CNC02590.
  2-Dehydro-3-deoxy-D-gluconate <=> (4S)-4,6-Dihydroxy-2,5-dioxohexanoate. 2-Dehydro-3-deoxy-D-gluconate + NAD+ <=> (4S)-4,6-Dihydroxy-2,5-dioxohexanoate + NADH + H+ (R01542, EC 1.1.1.127). Catalysed by 2-dehydro-3-deoxy-D-gluconate 5-dehydrogenase: CNA01160.
  D-Ribulose 5-phosphate <=> D-Xylulose 5-phosphate (R01529, EC 5.1.3.1). Catalysed by ribulose-phosphate 3-epimerase: CNA06630.
  D-Ribulose <=> D-Ribulose 5-phosphate. ATP + D-Ribulose <=> ADP + D-Ribulose 5-phosphate (R01526, EC 2.7.1.47). Catalysed by D-ribulokinase: CNJ00680.
  L-Arabitol <=> L-Xylulose. L-Arabitol + NAD+ <=> L-Xylulose + NADH + H+ (R01903, EC 1.1.1.12). Catalysed by L-arabinitol 4-dehydrogenase: CNG00100, CNH02960, CNK02880.
  D-Arabitol <=> D-Ribulose. D-Arabitol + NAD+ <=> D-Ribulose + NADH + H+ (R07134, EC 1.1.1.250). Catalysed by D-arabinitol 2-dehydrogenase: CNC05340.
  D-Arabitol <=> D-Xylulose. D-Arabitol + NADP+ <=> D-Xylulose + NADPH + H+ (R07143, EC 1.1.1.287). Catalysed by D-arabinitol dehydrogenase (NADP+): CNC06260.
  D-Arabitol <=> D-Ribulose. D-Arabitol + NADP+ <=> D-Ribulose + NADPH + H+ (R07144, EC 1.1.1.287). Catalysed by D-arabinitol dehydrogenase (NADP+): CNC06260.

Compounds on the reference map, across all species:
Pyruvate; 2-Oxoglutarate; UDP-glucose; D-Glucose 1-phosphate; Glycerone phosphate; Glycerol; UDP-glucuronate; D-Xylose; D-Glucuronate; D-Ribulose 5-phosphate; 2-Dehydro-3-deoxy-D-gluconate; D-Arabinose; D-Xylulose 5-phosphate; L-Arabinose; Glycolaldehyde; D-Ribulose; D-Xylulose; L-Xylulose; D-Galacturonate; Xylitol; 2,5-Dioxopentanoate; Pectate; Ribitol; D-Lyxose; D-Xylonate; L-Ribulose; D-Mannonate; L-Arabitol; D-Tagaturonate; 3-Dehydro-L-gulonate; Pectin; CDP-ribitol; L-Gulonate; D-Altronate; D-Fructuronate; D-Ribitol 5-phosphate; L-Ribulose 5-phosphate; L-Lyxose; D-Arabitol; D-Xylonolactone; Digalacturonate; L-Glyceraldehyde; D-Xylono-1,4-lactone; beta-D-Glucuronoside; L-Xylulose 5-phosphate; 2-Dehydro-3-deoxy-D-xylonate; 5-Dehydro-4-deoxy-D-glucuronate; (4S)-4,6-Dihydroxy-2,5-dioxohexanoate; (4R,5S)-4,5,6-Trihydroxy-2,3-dioxohexanoate; D-Glucuronate 1-phosphate; L-Xylonate; L-Lyxonate; 4-(4-Deoxy-alpha-D-gluc-4-enuronosyl)-D-galacturonate; L-Xylulose 1-phosphate; 3-Dehydro-L-gulonate 6-phosphate; L-Galactonate; 2-Dehydro-3-deoxy-L-galactonate; 3,6-Anhydro-alpha-L-galactopyranose; 3,6-Anhydro-L-galactonate; D-Ribulose 1-phosphate; 4-Deoxy-L-threo-hex-4-enopyranuronate

Related pathways:
  Glycolysis / Gluconeogenesis; Citrate cycle (TCA cycle); Pentose phosphate pathway; Galactose metabolism; Ascorbate and aldarate metabolism; Amino sugar and nucleotide sugar metabolism; Glycerolipid metabolism; Inositol phosphate metabolism; Riboflavin metabolism
